Clusters of the STRING functional association network
Organism: Juglans regia

Mixed, incl. Respiratory chain complex IV assembly, and Cysteine alpha-hairpin motif superfamily: LOC108980129, LOC108982382, LOC108983913, LOC108987070, LOC108988030, LOC108989081, LOC108989916, LOC108992754, LOC108994848, LOC108994884, LOC108994948, LOC108997214, LOC108999200, LOC109000819, LOC109002928, LOC109004741, LOC109007226, LOC109009217, LOC109010650, LOC109013076, LOC109013237, LOC109013982, LOC109014215, LOC109017714, LOC109021178
Mixed, incl. Cysteine alpha-hairpin motif superfamily, and Cytochrome c oxidase biogenesis protein Cmc1-like: LOC108982382, LOC108987070, LOC108988030, LOC108989916, LOC108992754, LOC109002928, LOC109004741, LOC109013076, LOC109013982, LOC109014215
Cytochrome c oxidase copper chaperone, and Erv1 / Alr family: LOC108992754, LOC109002928, LOC109004741, LOC109013076, LOC109014215
Mixed, incl. Copper chaperone SCO1/SenC, and Positive regulation of transporter activity: LOC108994848, LOC108994884, LOC108994948, LOC108997214, LOC108999200, LOC109000819, LOC109007226, LOC109009217, LOC109010650, LOC109013237
Mixed, incl. Copper chaperone SCO1/SenC, and Positive regulation of transporter activity: LOC108994848, LOC109000819, LOC109009217, LOC109010650, LOC109013237
Mixed, incl. STAS domain, and Germin: LOC108981072, LOC108986889, LOC108990051, LOC108990078, LOC108991632, LOC108997232, LOC109003239, LOC109004832, LOC109004834, LOC109007439, LOC109008985, LOC109008984, LOC109008988, LOC109009827, LOC109012458, LOC109014065, LOC109018014, LOC109018405, LOC109018755, LOC109018754, LOC109020520, LOC109021527
Mixed, incl. STAS domain, and Germin: LOC108981072, LOC108986889, LOC108990051, LOC108990078, LOC108997232, LOC109003239, LOC109004832, LOC109007439, LOC109008984, LOC109008988, LOC109009827, LOC109012458, LOC109014065, LOC109018014, LOC109018405, LOC109018754, LOC109021527
Mixed, incl. STAS domain, and Germin: LOC108981072, LOC108986889, LOC108990051, LOC108990078, LOC108997232, LOC109003239, LOC109007439, LOC109008984, LOC109008988, LOC109009827, LOC109012458, LOC109018014
STAS domain, and Germin: LOC108981072, LOC108997232, LOC109003239, LOC109007439, LOC109008984, LOC109008988, LOC109009827
Sulphate anion transporter, conserved site, and Apoptotic protease-activating factors, helical domain: LOC108986889, LOC108990051, LOC108990078, LOC109012458, LOC109018014
Polyadenylate-binding protein-interacting protein 5/6, and ABC transporter A: LOC108989324, LOC108992686, LOC108994422, LOC109001782, LOC109008772
Transmembrane reductase CYB561D1/2, and Germin: LOC108998934, LOC108998945, LOC108998944, LOC108998942, LOC109019098
Mixed, incl. Flavin monooxygenase-like, and Alpha/beta hydrolase fold-3: LOC108979363, LOC108979924, LOC108980251, LOC108980473, LOC108982154, LOC108983825, LOC108984909, LOC108987041, LOC108988070, LOC108988574, LOC108989876, LOC108990798, LOC108990877, LOC108990879, LOC108991096, LOC108992146, LOC108993413, LOC108993436, LOC108993435, LOC108996197, LOC108997086, LOC108998505, LOC108998662, LOC109001027, LOC109001392, LOC109002335, LOC109002337, LOC109002339, LOC109002346, LOC109002345, LOC109004321, LOC109006407, LOC109006577, LOC109006956, LOC109008701, LOC109008745, LOC109008747, LOC109008868, LOC109009312, LOC109009434, LOC109010203, LOC109010271, LOC109012751, LOC109014013, LOC109014014, LOC109015037, LOC109015658, LOC109015744, LOC109018678, LOC109019169, LOC109019753, LOC109020149, LOC109020811, LOC109022224
Mixed, incl. Flavin monooxygenase-like, and Alpha/beta hydrolase fold-3: LOC108979363, LOC108980251, LOC108980473, LOC108982154, LOC108983825, LOC108984909, LOC108987041, LOC108988070, LOC108988574, LOC108989876, LOC108990798, LOC108990877, LOC108990879, LOC108992146, LOC108993413, LOC108993436, LOC108993435, LOC108996197, LOC108997086, LOC108998505, LOC108998662, LOC109001027, LOC109001392, LOC109002335, LOC109002337, LOC109002339, LOC109002346, LOC109002345, LOC109004321, LOC109006577, LOC109006956, LOC109008745, LOC109008747, LOC109008868, LOC109009312, LOC109009434, LOC109010203, LOC109010271, LOC109012751, LOC109014013, LOC109014014, LOC109015037, LOC109015658, LOC109015744, LOC109018678, LOC109019169, LOC109019753, LOC109020811, LOC109022224
Mixed, incl. N,N-dimethylaniline monooxygenase activity, and Amidase activity: LOC108979363, LOC108980251, LOC108980473, LOC108983825, LOC108984909, LOC108989876, LOC108990798, LOC108990877, LOC108990879, LOC108992146, LOC108993413, LOC108993436, LOC108993435, LOC108996197, LOC108997086, LOC109001027, LOC109006577, LOC109008745, LOC109008747, LOC109008868, LOC109009312, LOC109009434, LOC109010271, LOC109012751, LOC109014013, LOC109014014, LOC109015037, LOC109015658, LOC109019169, LOC109020811, LOC109022224
Flavin monooxygenase-like, and Amidase activity: LOC108979363, LOC108980251, LOC108983825, LOC108992146, LOC108993413, LOC108993436, LOC108993435, LOC108996197, LOC109001027, LOC109006577, LOC109008868, LOC109009434, LOC109010271, LOC109014013, LOC109014014, LOC109019169, LOC109020811
Amidase activity, and indole-3-pyruvate monooxygenase activity: LOC108979363, LOC108980251, LOC108983825, LOC108993413, LOC108993436, LOC108993435, LOC108996197, LOC109006577, LOC109009434, LOC109010271, LOC109014013, LOC109014014
Amidase activity, and Hormone catabolic process: LOC108979363, LOC108980251, LOC108983825, LOC108993413, LOC109014013, LOC109014014
Caspase domain, and HI0933-like protein: LOC108980473, LOC108989876, LOC108990798, LOC108990877, LOC108990879, LOC108997086, LOC109008745, LOC109008747, LOC109009312, LOC109015037, LOC109015658, LOC109022224
Peptidase C14, caspase domain, and Flavin-binding monooxygenase-like: LOC108980473, LOC108989876, LOC108990798, LOC108990877, LOC108990879, LOC109022224
Alpha/beta hydrolase fold-3, and Flavin monooxygenase FMO: LOC108982154, LOC108987041, LOC108988070, LOC108988574, LOC108998662, LOC109001392, LOC109002335, LOC109002337, LOC109002339, LOC109002346, LOC109002345, LOC109010203, LOC109015744, LOC109018678, LOC109019753
Flavin-binding monooxygenase-like, and Alpha/beta hydrolase fold-3: LOC108998662, LOC109002346, LOC109002345, LOC109010203, LOC109015744
Mixed, incl. Lipase, GDXG, putative serine active site, and Flavin monooxygenase FMO: LOC108982154, LOC108987041, LOC108988070, LOC109002335, LOC109002339, LOC109018678
Mixed, incl. Peptidase S33, and Flavin monooxygenase FMO: LOC108979924, LOC108991096, LOC109006407, LOC109008701, LOC109020149
Mixed, incl. Alginate lyase 2, and IAA-amino acid hydrolase ILR1-like: LOC108981470, LOC108981999, LOC108982268, LOC108985188, LOC108993321, LOC108994073, LOC108994254, LOC108997641, LOC109002336, LOC109002340, LOC109002341, LOC109002543, LOC109007885
IAA-amino acid hydrolase ILR1-like, and Alginate lyase 2: LOC108981999, LOC108994254, LOC109002336, LOC109002341, LOC109007885
Mixed, incl. endo-1,4-beta-xylanase activity, and Pepsin-like domain, plant: LOC108982268, LOC108993321, LOC108994073, LOC108997641, LOC109002543
Mixed, incl. Histone-lysine N-methyltransferase, SET2, plant, and L-ascorbic acid metabolic process: LOC108981832, LOC108989501, LOC108991817, LOC109005199, LOC109019011
ING family, and Cysteine-type endopeptidase inhibitor activity: LOC109000505, LOC109004561, LOC109005015, LOC109010563, LOC109012871
Polymerase switching, and DNA synthesis involved in DNA repair: LOC108979564, LOC108979605, LOC108979743, LOC108984440, LOC108985045, LOC108985863, LOC108987176, LOC108987775, LOC108988330, LOC108989700, LOC108991783, LOC108995412, LOC108996187, LOC108996345, LOC108996361, LOC108996617, LOC108996824, LOC108997538, LOC108997689, LOC108998295, LOC108998539, LOC109000861, LOC109001537, LOC109003774, LOC109004847, LOC109007405, LOC109008035, LOC109008079, LOC109008307, LOC109008887, LOC109008893, LOC109011965, LOC109012429, LOC109012681, LOC109012717, LOC109014000, LOC109014653, LOC109014879, LOC109016093, LOC109016488, LOC109018644, LOC109020747
Polymerase switching, and Xeroderma pigmentosum G I-region: LOC108979564, LOC108979605, LOC108984440, LOC108987775, LOC108988330, LOC108989700, LOC108991783, LOC108995412, LOC108996345, LOC108996824, LOC108997538, LOC108997689, LOC108998295, LOC108998539, LOC109000861, LOC109001537, LOC109003774, LOC109007405, LOC109008035, LOC109008307, LOC109008887, LOC109008893, LOC109011965, LOC109012429, LOC109012681, LOC109012717, LOC109014000, LOC109014653, LOC109014879, LOC109016093, LOC109016488, LOC109018644
DNA replication factor C complex, and Ctf18 RFC-like complex: LOC108979564, LOC108979605, LOC108984440, LOC108987775, LOC108995412, LOC108997538, LOC108997689, LOC108998539, LOC109000861, LOC109001537, LOC109008035, LOC109008887, LOC109008893, LOC109012429, LOC109012681, LOC109012717, LOC109014000, LOC109018644
DNA polymerase III, clamp loader complex, gamma/delta/delta subunit, C-terminal, and Checkpoint clamp complex: LOC108979564, LOC108979605, LOC108984440, LOC108995412, LOC108997689, LOC109000861, LOC109001537, LOC109008887, LOC109008893, LOC109012717, LOC109014000, LOC109018644
Checkpoint clamp complex, and Replication factor C, C-terminal: LOC108979564, LOC108984440, LOC108997689, LOC109008887, LOC109012717
Ctf18 RFC-like complex, and DNA polymerase III, gamma subunit, domain III: LOC108987775, LOC108997538, LOC108998539, LOC109008035, LOC109012681
Polymerase switching, and Xeroderma pigmentosum G I-region: LOC108988330, LOC108989700, LOC108991783, LOC108996345, LOC108996824, LOC108998295, LOC109003774, LOC109007405, LOC109008307, LOC109011965, LOC109014653, LOC109014879, LOC109016093, LOC109016488
Mixed, incl. Alpha DNA polymerase:primase complex, and DNA polymerase delta/II small subunit family: LOC108996345, LOC109007405, LOC109008307, LOC109011965, LOC109014879, LOC109016093
DNA synthesis involved in DNA repair, and Delta DNA polymerase complex: LOC108979743, LOC108985045, LOC108985863, LOC108987176, LOC108996187, LOC108996361, LOC108996617, LOC109004847, LOC109008079, LOC109020747
impB/mucB/samB family, and Zeta DNA polymerase complex: LOC108979743, LOC108985045, LOC108987176, LOC108996187, LOC109008079
Homologous DNA Pairing and Strand Exchange, and Sensing of DNA Double Strand Breaks: LOC108982558, LOC108985635, LOC108986414, LOC108988898, LOC108989185, LOC108989514, LOC108989604, LOC108990970, LOC108991014, LOC108991136, LOC108991465, LOC108995892, LOC108995999, LOC108996597, LOC108996671, LOC108997727, LOC108998148, LOC108998872, LOC108999396, LOC109001902, LOC109002834, LOC109005090, LOC109007363, LOC109007362, LOC109008437, LOC109009501, LOC109009551, LOC109009752, LOC109009928, LOC109011087, LOC109011481, LOC109013494, LOC109013928, LOC109015143, LOC109015924, LOC109018851, LOC109019358, LOC109019517, LOC109019534, LOC109021186, LOC109022124
